Carbohydrate-active enzymes of one genome, by CAZy family (locus or protein name [GenBank protein]).
Glycoside Hydrolases (GH) in 58 proteins; GlycosylTransferases (GT) in 54 proteins; Polysaccharide Lyases (PL) in 1 proteins; Carbohydrate Esterases (CE) in 3 proteins; Auxiliary Activitys (AA) in 1 proteins; Carbohydrate-Binding Modules (CBM) in 9 proteins

GH1 (7): ACRPH8_04570 [XUW21542.1]; ACRPH8_05565 [XUW21720.1]; ACRPH8_17280 [XUW19938.1]; ACRPH8_13525 [XUW19247.1]; ACRPH8_14210 [XUW19377.1]; ACRPH8_21745 [XUW23017.1]; ACRPH8_00135 [XUW20737.1]
GH2 (1): ACRPH8_20260 [XUW20484.1]
GH3 (3): ACRPH8_10765 [XUW22681.1]; ACRPH8_13920 (NagZ) [XUW19322.1]; ACRPH8_15535 (BglX) [XUW19617.1]
GH4 (2): ACRPH8_09595 [XUW22469.1]; ACRPH8_04330 [XUW22715.1]
GH8 (1): ACRPH8_21345 [XUW20672.1]
GH10 (1): ACRPH8_20025 [XUW20438.1]
GH13 (3): ACRPH8_01815 [XUW21040.1]; ACRPH8_09070 (AmyA) [XUW22372.1]; ACRPH8_12255 (TreY) [XUW19023.1]
GH15 (2): ACRPH8_15570 [XUW19624.1]; ACRPH8_22345 [XUW22909.1]
GH23 (4): ACRPH8_13635 (EmtA) [XUW19269.1]; ACRPH8_05865 (MltF) [XUW21777.1]; ACRPH8_04310 (MltC) [XUW21494.1]; ACRPH8_18735 (SltY) [XUW20208.1]
GH23+CBM50+CBM50 (1): ACRPH8_17805 (MltD) [XUW20033.1]
GH24 (3): ACRPH8_17455 [XUW19970.1]; ACRPH8_14480 [XUW19428.1]; ACRPH8_03305 [XUW21317.1]
GH26 (1): ACRPH8_03760 (fragment) [XUW21398.1]
GH28 (2): ACRPH8_20300 [XUW22855.1]; ACRPH8_16390 [XUW19771.1]
GH31 (2): ACRPH8_02840 [XUW21230.1]; ACRPH8_03935 [XUW21431.1]
GH32 (3): ACRPH8_20240 [XUW20480.1]; ACRPH8_11715 [XUW18924.1]; ACRPH8_11725 [XUW18926.1]
GH33 (1): ACRPH8_21910 [XUW23047.1]
GH37 (2): ACRPH8_13595 (TreA) [XUW19261.1]; ACRPH8_04220 [XUW22714.1]
GH38 (2): ACRPH8_06890 [XUW21963.1]; ACRPH8_08760 (MngB) [XUW22315.1]
GH43 (1): ACRPH8_18260 [XUW20116.1]
GH51 (1): ACRPH8_07485 [XUW22072.1]
GH73 (1): ACRPH8_14040 (FlgJ) [XUW19346.1]
GH77 (1): ACRPH8_01790 (MalQ) [XUW21035.1]
GH78 (1): ACRPH8_13185 [XUW19188.1]
GH102 (1): ACRPH8_04765 (MltA) [XUW21577.1]
GH103 (1): ACRPH8_05065 (MltB) [XUW21633.1]
GH127 (1): ACRPH8_06215 [XUW21844.1]
GH186 (3): ACRPH8_14195 [XUW22803.1]; ACRPH8_07350 [XUW22046.1]; ACRPH8_02945 [XUW21250.1]
GHnc (2): ACRPH8_06785 (fragment) [XUW21944.1]; ACRPH8_23445 [XUW23146.1]
GT1 (2): ACRPH8_22660 [XUW22962.1]; ACRPH8_18190 [XUW20103.1]
GT2 (13): ACRPH8_20000 [XUW20433.1]; ACRPH8_07890 [XUW22150.1]; ACRPH8_00665 [XUW20832.1]; ACRPH8_21365 (BcsA) [XUW20676.1]; ACRPH8_00685 [XUW20836.1]; ACRPH8_14825 [XUW19489.1]; ACRPH8_14190 (MdoH) [XUW19374.1]; ACRPH8_00705 [XUW20839.1]; ACRPH8_07895 [XUW22151.1]; ACRPH8_07965 (fragment) [XUW22165.1]; ACRPH8_22080 (ArnC) [XUW23071.1]; ACRPH8_19990 [XUW20431.1]; ACRPH8_08000 [XUW22172.1]
GT2+GT2 (1): ACRPH8_09110 [XUW22380.1]
GT4 (6): ACRPH8_00675 [XUW20834.1]; ACRPH8_07975 [XUW22167.1]; ACRPH8_07915 [XUW22155.1]; ACRPH8_00695 [XUW22684.1]; ACRPH8_07900 [XUW22152.1]; ACRPH8_00715 [XUW20841.1]
GT5 (1): ACRPH8_01755 (GlgA) [XUW21028.1]
GT8 (1): ACRPH8_08210 [XUW22211.1]
GT9 (5): ACRPH8_00720 (RfaC) [XUW20842.1]; ACRPH8_00680 (RfaQ) [XUW20835.1]; ACRPH8_00725 (RfaF) [XUW20843.1]; ACRPH8_13750 [XUW19291.1]; ACRPH8_00690 [XUW20837.1]
GT19 (1): ACRPH8_17930 (LpxB) [XUW20052.1]
GT20 (2): ACRPH8_12970 [XUW19147.1]; ACRPH8_09320 (OtsA) [XUW22418.1]
GT25 (1): ACRPH8_11195 [XUW18826.1]
GT26 (1): ACRPH8_21230 (WecG) [XUW20650.1]
GT28 (1): ACRPH8_18365 (MurG) [XUW20137.1]
GT30 (1): ACRPH8_00670 (WaaA) [XUW20833.1]
GT35 (3): ACRPH8_01785 (MalP) [XUW21034.1]; ACRPH8_01760 (GlgP) [XUW21029.1]; ACRPH8_10985 (MalP) [XUW18789.1]
GT51 (4): ACRPH8_19825 (MtgA) [XUW20402.1]; ACRPH8_18085 (MrcB) [XUW20083.1]; ACRPH8_05970 (PbpC) [XUW21798.1]; ACRPH8_01875 (MrcA) [XUW21051.1]
GT56 (1): ACRPH8_21240 [XUW20652.1]
GT81 (1): ACRPH8_08925 [XUW22344.1]
GT83 (1): ACRPH8_22095 (ArnT) [XUW23074.1]
GT119 (2): ACRPH8_16210 (MrdB) [XUW22819.1]; ACRPH8_18370 (FtsW) [XUW20138.1]
GT120 (1): ACRPH8_21235 (WzyE) [XUW20651.1]
GT121 (1): ACRPH8_00710 [XUW20840.1]
GT122 (2): ACRPH8_07885 [XUW22149.1]; ACRPH8_07970 [XUW22166.1]
GTnc (2): ACRPH8_14450 [XUW19423.1]; ACRPH8_10735 [XUW22676.1]
PL38 (1): ACRPH8_18020 [XUW20070.1]
CE4 (1): ACRPH8_17720 (PuuE) [XUW20018.1]
CE9 (1): ACRPH8_16065 (NagA) [XUW19716.1]
CE11 (1): ACRPH8_18335 (LpxC) [XUW20131.1]
AA10+CBM12 (1): ACRPH8_00205 [XUW20750.1]
CBM48+GH13 (4): ACRPH8_01740 (GlgB) [XUW21025.1]; ACRPH8_01745 (GlgX) [XUW21026.1]; ACRPH8_12260 (GlgX) [XUW19024.1]; ACRPH8_12250 (TreZ) [XUW19022.1]
CBM50 (2): ACRPH8_09505 (MepM) [XUW22452.1]; ACRPH8_05040 (NlpD) [XUW21629.1]
CBM50+CBM50 (1): ACRPH8_02605 (AmiB) [XUW21185.1]

The entry described above is Pantoea allii LMG24248.